EMBL GEMs Pedobacter nyackensis DSM 19625, a genome-scale metabolic model of Pedobacter nyackensis DSM 19625: subsystems with one or two reactions
The model file names no subsystems; reactions are grouped by the subsystem or pathway that their identifiers have in BiGG, VMH, KEGG or MetaCyc, so a group may be only a fragment of its pathway.

1. Acylphosphatase (2), EC 3.6.1.7
   Acetyl phosphate + H2O → Acetate + H+ + Phosphate  (cytosol)
   Genes: WP_084289106.1
Subsystem: Pyruvate Met

1. Deoxycytidine kinase, EC 2.7.1.145, 2.7.1.213, 2.7.1.74
   ATP + Deoxycytidine → ADP + DCMP + H+  (cytosol)
   Genes: WP_084292001.1
2. Phosphoribosylaminoimidazole synthetase, EC 6.3.3.1
   ATP + 2-(Formamido)-N1-(5-phospho-D-ribosyl)acetamidine → ADP + 5-amino-1-(5-phospho-D-ribosyl)imidazole + H+ + Phosphate  (cytosol)
   Genes: WP_084289180.1
Subsystem: Nucleotides and nucleic acids

1. Adenylate kinase (d form)
   DAMP + DATP ⇌ 2 DADP  (cytosol)
   Genes: WP_084291305.1
2. Sulfate adenylyltransferase, EC 2.7.7.4
   ATP + H+ + Sulfate → Adenosine 5'-phosphosulfate + Diphosphate  (cytosol)
   Genes: WP_084290050.1 and WP_084290051.1
Subsystem: Nucleotides

1. Phosphoribosylaminoimidazole carboxylase, EC 4.1.1.21
   5-amino-1-(5-phospho-D-ribosyl)imidazole + CO2 ⇌ 5-amino-1-(5-phospho-D-ribosyl)imidazole-4-carboxylate + H+  (cytosol)
   Genes: WP_084290186.1 and WP_084290187.1
Subsystem: IMP Biosynthesis

1. Alcohol dehydrogenase  glycerol  NADP, EC 1.1.1.72
   D-Glyceraldehyde + H+ + NADPH → Glycerol + NADP+  (cytosol)
   Genes: WP_084290451.1
2. D-Glyceraldehyde dehydrogenase, EC 1.2.1.3
   D-Glyceraldehyde + H2O + NAD+ → (R)-Glycerate + 2 H+ + NADH  (cytosol)
   Genes: WP_084288656.1
Subsystem: Glycerolipid metabolism

1. Peroxidase (multiple substrates), EC 1.11.1.7
   Hydrogen peroxide + Methanol → Formaldehyde + 2 H2O  (cytosol)
   Genes: WP_084291784.1
2. Aldehyde dehydrogenase  formaldehyde  NAD, EC 1.2.1.46
   Formaldehyde + H2O + NAD+ → Formate + 2 H+ + NADH  (cytosol)
   Genes: WP_084288656.1
Subsystem: Redox Metabolism

1. Allantoin transport in via proton symport
   Allantoin [extracellular space] + H+ [extracellular space] ⇌ Allantoin [cytosol] + H+ [cytosol]
2. Deoxyadenosine kinase, EC 2.7.1.76
   ATP + Deoxyadenosine → ADP + DAMP + H+  (cytosol)
   Genes: WP_084292001.1
Subsystem: Purine metabolism

1. Amylose hydrolysis by alpha-1,4-amylase
   199 H2O + Amylose (n=300 repeat units, alpha-1,4-glc) → 100 D-Glucose + 100 Maltose  (extracellular space)
   Genes: WP_084287607.1
Subsystem: Starch metabolism

1. Anthranilate synthase 2, EC 4.1.3.27
   Chorismate + Ammonium → Anthranilate + H+ + H2O + Pyruvate  (cytosol)
   Genes: WP_084288738.1 and WP_084288739.1
Subsystem: Phenylalanine, tyrosine and tryptophan biosynthesis

1. BC10 new
   2 H+ [cytosol] + 2 Ferricytochrome c-553 [cytosol] + Menaquinol 6 [cytosol] → 4 H+ [extracellular space] + Menaquinone 6 [cytosol] + 2 Ferrocytochrome c-553 [cytosol]
2. LDH D1
   D-Lactate + Menaquinone 6 → Pyruvate + Menaquinol 6  (cytosol)
   Genes: WP_084290454.1
Subsystem: Respiratory chain

1. Betaine-aldehyde dehydrogenase, EC 1.2.1.8
   Betaine aldehyde + H2O + NAD+ → Glycine betaine + 2 H+ + NADH  (cytosol)
   Genes: WP_084290751.1 or WP_084292182.1
2. Glycine-cleavage complex, EC 1.4.4.2
   Glycine + H+ + Lipoylprotein → CO2 + S Aminomethyldihydrolipoylprotein  (cytosol)
Subsystem: Glycine, serine and threonine metabolism

1. Betaine-aldehyde dehydrogenase, EC 1.2.1.8
   Betaine aldehyde + H2O + NADP+ → Glycine betaine + 2 H+ + NADPH  (cytosol)
   Genes: WP_084290751.1
2. CHOLINE-SULFATASE-RXN, EC 3.1.6.6
   H2O + Choline sulfate → Choline + H+ + Sulfate  (cytosol)
   Genes: WP_084291805.1
Subsystem: Alternate Carbon and Nitrogen source, Amines and Polyamines Metabolism

1. Beta-glucosidase, EC 3.2.1.74
   H2O + Cellobiose → 2 D-Glucose  (cytosol)
   Genes: WP_084291615.1
2. Maltose phosphorylase, EC 2.4.1.8
   Maltose + Phosphate → D-Glucose + Beta D Glucose 1 phosphate  (cytosol)
   Genes: WP_084287601.1
Subsystem: Starch and sucrose metabolism

1. CCP, EC 1.11.1.5
   2 H+ + Hydrogen peroxide + 2 Ferrocytochrome c-553 → 2 H2O + 2 Ferricytochrome c-553  (cytosol)
   Genes: WP_084287357.1
Subsystem: ROS Detoxification

1. Choline dehydrogenase  FAD dependent, EC 1.1.99.1
   Choline + FAD → Betaine aldehyde + FADH2  (cytosol)
   Genes: WP_084290750.1
Subsystem: Other function

1. Choline sulfate ABC transporter
   ATP [cytosol] + H2O [cytosol] + Choline sulfate [periplasm] → ADP [cytosol] + H+ [cytosol] + Phosphate [cytosol] + Choline sulfate [cytosol]
Subsystem: Transport, ABC system

1. Cyanophycinase
   2 H2O + Cyanophycin (multi-Larginyl-poli [L--aspartic acid]) polimer (n+2) → L-Arginine + L-Aspartate + Cyanophycin (multi-Larginyl-poli [L--aspartic acid]) polimer (n)  (cytosol)
   Genes: WP_084288733.1
2. Cyanophycin sinthetase
   L-Arginine + L-Aspartate + 2 ATP + Cyanophycin (multi-Larginyl-poli [L--aspartic acid]) polimer (n) → 2 ADP + 2 H+ + 2 Phosphate + Cyanophycin (multi-Larginyl-poli [L--aspartic acid]) polimer (n+2)  (cytosol)
   Genes: WP_084288734.1
Subsystem: cyanophycin metabolism

1. Menauinol oxidase  72 protons
   4 H+ [cytosol] + 0.5 O2 [cytosol] + Menaquinol 7 [cytosol] → H2O [cytosol] + 4 H+ [extracellular space] + Menaquinone 7 [cytosol]
2. NADH dehydrogenase  Menaquinone 7  no proton
   H+ + NADH + Menaquinone 7 → NAD+ + Menaquinol 7  (cytosol)
   Genes: WP_084287082.1
Subsystem: Membrane bioenergetics

1. Dihydroneopterin aldolase
   Dihydroneopterin → Glycolaldehyde + 2 Amino 4 hydroxy 6 hydroxymethyl 7 8 dihydropteridine  (cytosol)
   Genes: WP_084290034.1
2. PABB, EC 2.6.1.85
   Chorismate + Ammonium → 4-amino-4-deoxychorismate + H2O  (cytosol)
Subsystem: Folate biosynthesis

1. 6,7-dihydropteridine reductase, EC 1.5.1.34
   H+ + NADH + 6,7-Dihydrobiopterin → NAD+ + Tetrahydrobiopterin  (cytosol)
   Genes: WP_084287802.1
Subsystem: Tetrahydrobiopterin

1. Quinon:iron(III) oxidoreductase
   2 Fe3+ [extracellular space] + Ubiquinol [cytosol] → 2 Fe2+ [extracellular space] + 2 H+ [extracellular space] + Ubiquinone [cytosol]
Subsystem: Energy Metabolism

1. Flavodoxin reductase (NADPH)
   2 Flavodoxin semi oxidized + NADPH → 2 Flavodoxin reduced + H+ + NADP+  (cytosol)
Subsystem: Iron uptake and metabolism

1. GADktpp, EC 1.1.99.3
   FAD [cytosol] + D-Gluconate [periplasm] ⇌ FADH2 [cytosol] + 2-Dehydro-D-gluconate [periplasm]
   Genes: WP_084291443.1 and WP_084291463.1
Subsystem: Glycolysis

1. D-galactarte transport via proton symport, reversible
   D-Galactarate [extracellular space] + H+ [extracellular space] ⇌ D-Galactarate [cytosol] + H+ [cytosol]
2. D-glucarate transport via proton symport, reversible
   D-Glucarate [extracellular space] + H+ [extracellular space] ⇌ D-Glucarate [cytosol] + H+ [cytosol]
Subsystem: Putative Transporters

1. Glycine cleavage complex, EC 2.1.2.10
   5,6,7,8-Tetrahydrofolate + S Aminomethyldihydrolipoylprotein → 5,10-Methylenetetrahydrofolate + Ammonium + Dihydrolipolprotein  (cytosol)
   Genes: WP_084287972.1 or (WP_084287972.1 and WP_084288910.1)
Subsystem: One carbon pool by folate

1. GGLUCT2
   5 L Glutamyl L alanine → L-Alanine + 5-Oxoproline  (cytosol)
Subsystem: Membrane Metabolism

1. Glucan hydrolysis by beta-1,4- and beta-1,3 glucosidase
   3 H2O + Beta-1,3/1,4-glucan (Barley, n=4, Glc beta1->3,4 Glc) → 4 D-Glucose  (cytosol)
   Genes: WP_084291615.1
2. Glucan hydrolysis by beta-1,4- and beta-1,3 glucosidase
   5 H2O + Beta-1,3/1,4-glucan (Barley, n=6, Glc beta1->3,4 Glc) → 6 D-Glucose  (cytosol)
   Genes: WP_084291615.1
Subsystem: Glucan Metabolism

1. Glycolate dehydrogenase (NAD), EC 1.1.1.79
   Glyoxylate + H+ + NADH → Glycolate + NAD+  (cytosol)
   Genes: WP_084291346.1
Subsystem: Glyoxylate Metabolism

1. Glycogen hydrolysis by samylases
   1124 H2O + Glycogen (n=1500 repeat units) (glc alpha 1,4/6 glc) → 750 D-Glucose + 375 Maltose  (extracellular space)
   Genes: WP_084287607.1
Subsystem: Glycogen Metabolism

1. Glutathione peridoxase, EC 1.11.1.9
   2 Reduced glutathione + Hydrogen peroxide → Oxidized glutathione + 2 H2O  (cytosol)
   Genes: WP_084286655.1 or WP_084289662.1
2. 5-Oxoproline amidohydrolase (ATP-hydrolysing) (ir), EC 3.5.2.9
   ATP + 2 H2O + 5-Oxoproline → ADP + L-Glutamate + H+ + Phosphate  (cytosol)
Subsystem: Glutathione metabolism

1. G glutamyltransferase, EC 2.3.2.2
   L-Alanine + Reduced glutathione → Cys-Gly + 5 L Glutamyl L alanine  (cytosol)
   Genes: WP_084289119.1
Subsystem: Other Amino Acid Metabolism

1. 2-hydroxyhepta-2,4-diene-1,7-dioate isomerase
   2-Hydroxyhepta-2-4-dienedioate ⇌ 2-Oxohept-3-ene-1,7-dioate  (cytosol)
   Genes: WP_084290847.1
Subsystem: Tyrosine metabolism

1. Hydroxymethylglutaryl-CoA lyase, EC 4.1.3.4
   Hydroxymethylglutaryl CoA → Acetoacetate + Acetyl-CoA  (cytosol)
   Genes: WP_084287081.1
Subsystem: Terpenoid backbone biosynthesis

1. B-ketoacyl synthetase (palmitate, n-C16:0), EC 2.3.1.85
   Acetyl-CoA + 20 H+ + 7 Malonyl-CoA + 14 NADPH → 7 CO2 + 8 CoA + 6 H2O + Hexadecanoate (n-C16:0) + 14 NADP+  (cytosol)
   Genes: WP_084288614.1 and WP_084288717.1
Subsystem: Fatty acid elongation

1. Laminaribiase
   H2O + Laminaribiose → 2 D-Glucose  (cytosol)
   Genes: WP_084291615.1
Subsystem: Laminarine Metabolism

1. Mannase
   H2O + Mannotriose (beta-1,4) → D-Mannose + Mannobiose (beta-1,4)  (cytosol)
   Genes: WP_084291322.1
2. Mannase
   H2O + Mannobiose (beta-1,4) → 2 D-Mannose  (cytosol)
   Genes: WP_084291322.1
Subsystem: Mannan Metabolism

1. Methylmalonate-semialdehyde dehydrogenase (propanol), EC 1.2.1.87
   CoA + NAD+ + Propanal ⇌ H+ + NADH + Propanoyl-CoA  (cytosol)
Subsystem: 1 2 Propanediol Catabolism

1. Mannitol dehydrogenase (fructose), EC 1.1.1.67
   NAD+ + D-Mannitol → D-Fructose + H+ + NADH  (cytosol)
2. Mannitol dehydrogenase, EC 1.1.1.255
   NAD+ + D-Mannitol ⇌ H+ + D-Mannose + NADH  (cytosol)
Subsystem: Mannitol Metabolism

1. Ammomnium proton dissociation
   H+ + Ammonia ⇌ Ammonium  (cytosol)
   Genes: none (spontaneous)
Subsystem: Other

1. Nucleoside-triphosphatase (ATP), EC 3.6.4.9
   ATP + H2O → ADP + H+ + Phosphate  (cytosol)
   Genes: WP_084287511.1 or WP_084288790.1 or WP_084288936.1
2. ATP maintenance requirement, EC 3.6.1.15, 3.6.1.3, 3.6.1.5
   ATP + H2O → ADP + H+ + Phosphate  (cytosol)
   Genes: none (spontaneous)
Subsystem: Biomass and maintenance functions

1. NTRARz
   Nitrate + Reduced thioredoxin → H2O + Nitrite + Oxidized thioredoxin  (cytosol)
   Genes: WP_084288659.1
Subsystem: Nitrite metabolism

1. Phenylacetic acid transport via outer membrane porin
   Phenylacetic acid [extracellular space] ⇌ Phenylacetic acid [periplasm]
   Genes: WP_084288410.1
Subsystem: Aromatic Acid Breakdown

1. Pyruvate dehydrogenase (lipoamide), EC 1.2.4.1
   H+ + Pyruvate + Lipoamide → CO2 + S-Acetyldihydrolipoamide  (cytosol)
   Genes: WP_084289143.1
2. Pyruvate dehydrogenase (dihydrolipoamide) reversible, EC 2.3.1.12
   CoA + S-Acetyldihydrolipoamide ⇌ Acetyl-CoA + Dihydrolipoamide  (cytosol)
Subsystem: Gluconeogenesis

1. L-Phenylalanine,tetrahydrobiopterin:oxygen oxidoreductase (4-hydroxylating) Phenylalanine, tyrosine and tryptophan biosynthesis EC:1.14.16.1
   O2 + L-Phenylalanine + Tetrahydrobiopterin → H2O + L-Tyrosine + 6,7-Dihydrobiopterin  (cytosol)
   Genes: WP_084289958.1
Subsystem: Homogentisate Pathway

1. Propionyl-CoA carboxylase, EC 6.4.1.3
   ATP + Bicarbonate + Propanoyl-CoA → ADP + H+ + (S)-Methylmalonyl-CoA + Phosphate  (cytosol)
   Genes: WP_084287506.1 or (WP_084287506.1 and WP_084290811.1)
Subsystem: Propanoate metabolism

1. Polyphosphate kinase
   ATP + Diphosphate → ADP + Inorganic triphosphate  (cytosol)
   Genes: WP_084290172.1 or WP_084291648.1
2. Polyphosphate kinase
   ATP + Phosphate → ADP + Diphosphate  (cytosol)
   Genes: WP_084290172.1 or WP_084291648.1
Subsystem: Respiration

1. Pyridoxine oxidase, EC 1.4.3.5
   O2 + Pyridoxine → Hydrogen peroxide + Pyridoxal  (cytosol)
   Genes: WP_084290189.1
Subsystem: Vitamin B6 metabolism

1. Pyridoxal oxidase, EC 1.4.3.5
   2 Hydrogen peroxide + Pyridoxamine → 2 H2O + Ammonium + 0.5 O2 + Pyridoxal  (cytosol)
   Genes: WP_084290189.1
Subsystem: Pyridoxine Metabolism

1. Raffinose hydrolase, EC 3.2.1.26
   H2O + Raffinose → D-Fructose + Melibiose  (periplasm)
Subsystem: Alternate Carbon source

1. Ribitol transport in via proton symporter
   H+ [extracellular space] + Ribitol [extracellular space] → H+ [cytosol] + Ribitol [cytosol]
2. Ribitol dehydrogenase, EC 1.1.1.56
   NAD+ + Ribitol ⇌ H+ + NADH + D-Ribulose  (cytosol)
   Genes: WP_084287381.1
Subsystem: Pentose and glucuronate interconversions

1. L-rhamnose transport via proton symport
   H+ [extracellular space] + L-Rhamnose [extracellular space] → H+ [cytosol] + L-Rhamnose [cytosol]
   Genes: WP_084288883.1
Subsystem: Fructose and mannose metabolism

1. Sucrose phosphate synthase, EC 2.4.1.14
   D-Fructose 6-phosphate + UDPglucose → H+ + Sucrose 6-phosphate + UDP  (cytosol)
   Genes: WP_084291508.1
Subsystem: Glycogen and sucrose metabolism

1. Serine-pyruvate aminotransferase, EC 2.6.1.51
   Pyruvate + L-Serine ⇌ L-Alanine + Hydroxypyruvate  (cytosol)
Subsystem: Alanine, aspartate and glutamate metabolism

1. Succinyl-coA reductase (NADPH), EC 1.2.1.76
   H+ + NADPH + Succinyl-CoA ⇌ CoA + NADP+ + Succinic semialdehyde  (cytosol)
   Genes: WP_084286969.1
Subsystem: Oxidoreduction of electron transfer metabolites

1. Succinate:fumarate antiporter
   Succinate [cytosol] + Fumarate [extracellular space] ⇌ Fumarate [cytosol] + Succinate [extracellular space]
   Genes: WP_084290107.1
Subsystem: FUM transport

1. DTDP-4-dehydrorhamnose reductase, EC 1.1.1.133
   DTDP-L-rhamnose + NADP+ ⇌ DTDP-4-dehydro-6-deoxy-L-mannose + H+ + NADPH  (cytosol)
   Genes: WP_084288860.1
Subsystem: Lipopolysaccharide biosynthesis

1. Hydrogen peroxide reductase (thioredoxin), EC 1.11.1.16
   Hydrogen peroxide + Reduced thioredoxin → 2 H2O + Oxidized thioredoxin  (cytosol)
   Genes: (WP_073232517.1 and WP_084290929.1) or (WP_084288104.1 and WP_084290929.1) or (WP_084289344.1 and WP_084290929.1)
Subsystem: Cofactor and Prosthetic Group Metabolism

1. Tryptophan transaminase, EC 2.6.1.27
   2-Oxoglutarate + L-Tryptophan ⇌ L-Glutamate + Indolepyruvate  (cytosol)
   Genes: WP_084289046.1
Subsystem: Tryptophan metabolism